Organism: Enterobacter genomosp. O. Proteins placed by automatic annotation (unreviewed entries).

Sub-pathway: D-ribose 5-phosphate from beta-D-ribopyranose
Step 1 of 2: D-ribose pyranase (EC 5.4.99.62). Genes: rbsD (AWI28_23010, A0A0X3ZX24)
  beta-D-ribopyranose = beta-D-ribofuranose [RHEA:25432]
Step 2 of 2: ribokinase (EC 2.7.1.15). Genes: rbsK (AWI28_23030, A0A0X4EFY6)
  D-ribose + ATP = D-ribose 5-phosphate + ADP + H(+) [RHEA:13697]

Pathway: D-ribose degradation (carbohydrate metabolism) in Enterobacter genomosp. O.
